Succinyl-CoA degradation in Tachuris rubrigastra

Class: Ketone metabolism. Proteins placed by automatic annotation (unreviewed entries).

Other members. Genes: Oxct1 (TACRUB_R12426, A0A7K4WXR0)
